CTP biosynthesis via de novo pathway in Mucilaginibacter limnophilus

Class: Pyrimidine metabolism. Proteins placed by automatic annotation (unreviewed entries).

Sub-pathway: UDP from UMP (UMPK route)
Step 1 of 1: UMP kinase (EC 2.7.4.22). Genes: pyrH (EOD41_07500, A0A437MVV5)
  UMP + ATP = UDP + ADP [RHEA:24400]

Sub-pathway: CTP from UDP
Step 2 of 2: CTP synthase (glutamine hydrolyzing) (EC 6.3.4.2). Genes: pyrG (EOD41_18430, A0A3S2XYI2)
  UTP + L-glutamine + ATP + H2O = CTP + L-glutamate + ADP + phosphate + 2 H(+) [RHEA:26426]
  L-glutamine + H2O = L-glutamate + NH4(+) [RHEA:15889]
  UTP + NH4(+) + ATP = CTP + ADP + phosphate + 2 H(+) [RHEA:16597]
